MapMan bin: cell > motility > eukaryotes > flagellar adhesion and gamete fusion;RNA > regulation of transcription > putative transcription regulator
Species: Chlamydomonas reinhardtii
Database: MapMan bin assignment (MapMan 3, JGI v5.5)
Parent bin: cell > motility > eukaryotes > flagellar adhesion and gamete fusion;RNA > regulation of transcription

Genes assigned to this bin (1):
- CHLRE_14g612100v5 (uncharacterized protein)
